Reactions with no subsystem in Photobacterium phosphoreum (part 2 of 4)
Subsystem of Photobacterium_phosphoreum_S17_bc13_testmultiplegenomes (TheMEMOLab/SalmonMicrobialGenomeAtlas_SMGA), a genome-scale metabolic model of Photobacterium phosphoreum. It holds 324 reactions and 263 genes.

- H2O + 1-hexadecanoyl-sn-glycerol 3-phosphate <=> 2 H+ + Glycerol 3-phosphate + Hexadecanoate (n-C16:0) in the cytosol. Lysophospholipase L1 2 acylglycerophosphotidate n C16 0 periplasm (EC 3.1.1.5), encoded by Photobacterium_phosphoreum_S17_bc13__testmultiplegenomes.RAST.CDS.4295 or Photobacterium_phosphoreum_S17_bc13__testmultiplegenomes.RAST.CDS.1945 or Photobacterium_phosphoreum_S17_bc13__testmultiplegenomes.RAST.CDS.4296.
- H+ + Glycerol 3-phosphate + Octadecanoyl-ACP (n-C18:0ACP) => ACP + 1-octadecanoyl-sn-glycerol 3-phosphate in the cytosol. glycerol 3 phosphate acyltransferase C18 0 (EC 2.3.1.15), encoded by Photobacterium_phosphoreum_S17_bc13__testmultiplegenomes.RAST.CDS.1918 or Photobacterium_phosphoreum_S17_bc13__testmultiplegenomes.RAST.CDS.1919.
- H2O + 1-octadecanoyl-sn-glycerol 3-phosphate <=> H+ + Glycerol 3-phosphate + Octadecanoate (n-C18:0) in the cytosol. Lysophospholipase L1 2 acylglycerophosphotidate n C18 0 periplasm (EC 3.1.1.5), encoded by Photobacterium_phosphoreum_S17_bc13__testmultiplegenomes.RAST.CDS.4295 or Photobacterium_phosphoreum_S17_bc13__testmultiplegenomes.RAST.CDS.1945 or Photobacterium_phosphoreum_S17_bc13__testmultiplegenomes.RAST.CDS.4296.
- 2 H+ + Glycerol 3-phosphate + Cis-octadec-11-enoyl-[acyl-carrier protein] (n-C18:1) => ACP + 1-octadec-11-enoyl-sn-glycerol 3-phosphate in the cytosol. glycerol 3 phosphate acyltransferase C18 1 (EC 2.3.1.15), encoded by Photobacterium_phosphoreum_S17_bc13__testmultiplegenomes.RAST.CDS.1919 or Photobacterium_phosphoreum_S17_bc13__testmultiplegenomes.RAST.CDS.1918.
- H+ + 1-octadec-11-enoyl-sn-glycerol 3-phosphate + Cis-octadec-11-enoyl-[acyl-carrier protein] (n-C18:1) => ACP + 1,2-dioctadec-11-enoyl-sn-glycerol 3-phosphate in the cytosol. 1 octadec 7 enoyl sn glycerol 3 phosphate O acyltransferase n C18 1 (EC 2.3.1.51), encoded by Photobacterium_phosphoreum_S17_bc13__testmultiplegenomes.RAST.CDS.2413 or Photobacterium_phosphoreum_S17_bc13__testmultiplegenomes.RAST.CDS.2414.
- ATP + ACP + Octanoate (n-C8:0) => H+ + Diphosphate + AMP + Octanoyl-ACP (n-C8:0ACP) in the cytosol. RXN 5741c (EC 6.2.1.20, 6.2.1.47), encoded by Photobacterium_phosphoreum_S17_bc13__testmultiplegenomes.RAST.CDS.4167 or Photobacterium_phosphoreum_S17_bc13__testmultiplegenomes.RAST.CDS.1198.
- ATP + 1,2-Diacyl-sn-glycerol (dioctadec-11-enoyl, n-C18:1) <=> ADP + 1,2-dioctadec-11-enoyl-sn-glycerol 3-phosphate in the cytosol. diacylglycerol kinase n C18 1 (EC 2.7.1.107), encoded by Photobacterium_phosphoreum_S17_bc13__testmultiplegenomes.RAST.CDS.3362.
- CTP + 1,2-dioctadec-11-enoyl-sn-glycerol 3-phosphate => H+ + Diphosphate + CDP-1,2-dioctadec-11-enoylglycerol in the cytosol. CDP diacylglycerol synthetase n C18 1 (EC 2.7.7.41), encoded by Photobacterium_phosphoreum_S17_bc13__testmultiplegenomes.RAST.CDS.1447.
- Glycerol 3-phosphate + CDP-1,2-dioctadec-11-enoylglycerol <=> CMP + Phosphatidylglycerophosphate (dioctadec-11-enoyl, n-C18:1) in the cytosol. Phosphatidylglycerol synthase n C18 1 (EC 2.7.8.5), encoded by Photobacterium_phosphoreum_S17_bc13__testmultiplegenomes.RAST.CDS.871.
- H2O + Phosphatidylglycerophosphate (dioctadec-11-enoyl, n-C18:1) => H+ + Phosphate + Phosphatidylglycerol (dioctadec-11-enoyl, n-C18:1) in the cytosol. phosphatidylglycerol phosphate phosphatase periplasm n C18 1 (EC 3.1.3.27), encoded by Photobacterium_phosphoreum_S17_bc13__testmultiplegenomes.RAST.CDS.2699 or Photobacterium_phosphoreum_S17_bc13__testmultiplegenomes.RAST.CDS.445.
- L-Serine + CDP-1,2-dioctadec-11-enoylglycerol => 2 H+ + CMP + Phosphatidylserine (dioctadec-11-enoyl, n-C18:1) in the cytosol. Phosphatidylserine syntase n C18 1 (EC 2.7.8.8), encoded by Photobacterium_phosphoreum_S17_bc13__testmultiplegenomes.RAST.CDS.2171.
- 2 H+ + Phosphatidylserine (dioctadec-11-enoyl, n-C18:1) => CO2 + Phosphatidylethanolamine (dioctadec-11-enoyl, n-C18:1) in the cytosol. Phosphatidylserine decarboxylase n C18 1 (EC 4.1.1.65), encoded by Photobacterium_phosphoreum_S17_bc13__testmultiplegenomes.RAST.CDS.333 or Photobacterium_phosphoreum_S17_bc13__testmultiplegenomes.RAST.CDS.608 or Photobacterium_phosphoreum_S17_bc13__testmultiplegenomes.RAST.CDS.2237.
- H2O + 1-octadec-11-enoyl-sn-glycerol 3-phosphate <=> 2 H+ + Glycerol 3-phosphate + Octadecenoate (n-C18:1) in the cytosol. Lysophospholipase L1 2 acylglycerophosphotidate n C18 1 periplasm (EC 3.1.1.5), encoded by Photobacterium_phosphoreum_S17_bc13__testmultiplegenomes.RAST.CDS.4296 or Photobacterium_phosphoreum_S17_bc13__testmultiplegenomes.RAST.CDS.4295 or Photobacterium_phosphoreum_S17_bc13__testmultiplegenomes.RAST.CDS.1945.
- Glycerol 3-phosphate + Menaquinone 8 => Dihydroxyacetone phosphate + Menaquinol 8 in the cytosol. glycerol 3 phosphate dehydrogenase menaquinone 8 (EC 1.1.99.5), encoded by Photobacterium_phosphoreum_S17_bc13__testmultiplegenomes.RAST.CDS.1923 or (Photobacterium_phosphoreum_S17_bc13__testmultiplegenomes.RAST.CDS.941 and Photobacterium_phosphoreum_S17_bc13__testmultiplegenomes.RAST.CDS.940).
- H2O + Dihydroxyacetone phosphate => Phosphate + Dihydroxyacetone in the cytosol. Glycerone phosphate phosphohydrolase (EC 3.1.3.1, 3.1.3.2), encoded by Photobacterium_phosphoreum_S17_bc13__testmultiplegenomes.RAST.CDS.186.
- Menaquinol 8 + Dimethyl sulfoxide <=> H2O + Menaquinone 8 + Dimethyl sulfide in the cytosol. Dimethyl sulfoxide reductase Menaquinol 8, encoded by Photobacterium_phosphoreum_S17_bc13__testmultiplegenomes.RAST.CDS.172 or Photobacterium_phosphoreum_S17_bc13__testmultiplegenomes.RAST.CDS.170 or Photobacterium_phosphoreum_S17_bc13__testmultiplegenomes.RAST.CDS.171.
- 2-Demethylmenaquinol 8 + Dimethyl sulfoxide <=> H2O + Dimethyl sulfide + 2-Demethylmenaquinone 8 in the cytosol. Dimethyl sulfoxide reductase Demethylmenaquinol 8, encoded by Photobacterium_phosphoreum_S17_bc13__testmultiplegenomes.RAST.CDS.172 or Photobacterium_phosphoreum_S17_bc13__testmultiplegenomes.RAST.CDS.170 or Photobacterium_phosphoreum_S17_bc13__testmultiplegenomes.RAST.CDS.171.
- Fumarate + 2-Demethylmenaquinol 8 <=> Succinate + 2-Demethylmenaquinone 8 in the cytosol. fumarate reductase (EC 1.3.99.1), encoded by Photobacterium_phosphoreum_S17_bc13__testmultiplegenomes.RAST.CDS.2232 and Photobacterium_phosphoreum_S17_bc13__testmultiplegenomes.RAST.CDS.2231 and Photobacterium_phosphoreum_S17_bc13__testmultiplegenomes.RAST.CDS.2920 and Photobacterium_phosphoreum_S17_bc13__testmultiplegenomes.RAST.CDS.2919.
- H+ + Nicotinamide adenine dinucleotide - reduced + 2-Demethylmenaquinone 8 => Nicotinamide adenine dinucleotide + 2-Demethylmenaquinol 8 in the cytosol. quinone reductase (EC 1.6.5.2, 1.6.5.3), encoded by Photobacterium_phosphoreum_S17_bc13__testmultiplegenomes.RAST.CDS.897 or Photobacterium_phosphoreum_S17_bc13__testmultiplegenomes.RAST.CDS.52 or Photobacterium_phosphoreum_S17_bc13__testmultiplegenomes.RAST.CDS.2626 or Photobacterium_phosphoreum_S17_bc13__testmultiplegenomes.RAST.CDS.1064.
- H+ + 2-Demethylmenaquinol 8 + Trimethylamine N-oxide <=> H2O + 2-Demethylmenaquinone 8 + Trimethylamine in the cytosol. Trimethylamine N oxide reductase demethylmenaquinol 8, encoded by Photobacterium_phosphoreum_S17_bc13__testmultiplegenomes.RAST.CDS.172 or Photobacterium_phosphoreum_S17_bc13__testmultiplegenomes.RAST.CDS.170 or Photobacterium_phosphoreum_S17_bc13__testmultiplegenomes.RAST.CDS.171.
- H+ + Menaquinol 8 + Trimethylamine N-oxide <=> H2O + Menaquinone 8 + Trimethylamine in the cytosol. Trimethylamine N oxide reductase menaquinol 8, encoded by Photobacterium_phosphoreum_S17_bc13__testmultiplegenomes.RAST.CDS.3153 or (Photobacterium_phosphoreum_S17_bc13__testmultiplegenomes.RAST.CDS.910 or Photobacterium_phosphoreum_S17_bc13__testmultiplegenomes.RAST.CDS.82 or Photobacterium_phosphoreum_S17_bc13__testmultiplegenomes.RAST.CDS.770) or (Photobacterium_phosphoreum_S17_bc13__testmultiplegenomes.RAST.CDS.909 or Photobacterium_phosphoreum_S17_bc13__testmultiplegenomes.RAST.CDS.769 or Photobacterium_phosphoreum_S17_bc13__testmultiplegenomes.RAST.CDS.1003 or Photobacterium_phosphoreum_S17_bc13__testmultiplegenomes.RAST.CDS.81) or Photobacterium_phosphoreum_S17_bc13__testmultiplegenomes.RAST.CDS.3152.
- dhor_S + Menaquinone 8 => Orotate + Menaquinol 8 in the cytosol. dihydroorotic acid menaquinone 8 (EC 1.3.3.1), encoded by Photobacterium_phosphoreum_S17_bc13__testmultiplegenomes.RAST.CDS.512.
- Fumarate + Menaquinol 8 <=> Succinate + Menaquinone 8 in the cytosol. fumarate reductase (EC 1.3.99.1), encoded by Photobacterium_phosphoreum_S17_bc13__testmultiplegenomes.RAST.CDS.2231 and Photobacterium_phosphoreum_S17_bc13__testmultiplegenomes.RAST.CDS.2920 and Photobacterium_phosphoreum_S17_bc13__testmultiplegenomes.RAST.CDS.2919 and Photobacterium_phosphoreum_S17_bc13__testmultiplegenomes.RAST.CDS.2232.
- L-Lactate + Menaquinone 8 => Pyruvate + Menaquinol 8 in the cytosol. L Lactate dehydrogenase menaquinone (EC 1.1.2.3), encoded by Photobacterium_phosphoreum_S17_bc13__testmultiplegenomes.RAST.CDS.547.
- H+ + Nicotinamide adenine dinucleotide - reduced + Menaquinone 8 => Nicotinamide adenine dinucleotide + Menaquinol 8 in the cytosol. NADH dehydrogenase menaquinone 8 0 protons (EC 1.6.5.3), encoded by Photobacterium_phosphoreum_S17_bc13__testmultiplegenomes.RAST.CDS.2626 or Photobacterium_phosphoreum_S17_bc13__testmultiplegenomes.RAST.CDS.1064 or Photobacterium_phosphoreum_S17_bc13__testmultiplegenomes.RAST.CDS.52 or Photobacterium_phosphoreum_S17_bc13__testmultiplegenomes.RAST.CDS.897.
- H+ + Succinate + L-Cystathionine <=> L-Cysteine + O-Succinyl-L-homoserine in the cytosol. R02508 (EC 2.5.1.48), encoded by Photobacterium_phosphoreum_S17_bc13__testmultiplegenomes.RAST.CDS.1823.
- H2O + glycys <=> Glycine + L-Cysteine in the cytosol. Gly Cys aminopeptidase (EC 3.4.11.2), encoded by Photobacterium_phosphoreum_S17_bc13__testmultiplegenomes.RAST.CDS.1453 or Photobacterium_phosphoreum_S17_bc13__testmultiplegenomes.RAST.CDS.515 or (Photobacterium_phosphoreum_S17_bc13__testmultiplegenomes.RAST.CDS.2432 or Photobacterium_phosphoreum_S17_bc13__testmultiplegenomes.RAST.CDS.3273) or (Photobacterium_phosphoreum_S17_bc13__testmultiplegenomes.RAST.CDS.2663 or Photobacterium_phosphoreum_S17_bc13__testmultiplegenomes.RAST.CDS.2664).
- H2O + L glycinylglutamate <=> L-Glutamate + Glycine in the cytosol. methionyl aminopeptidase, encoded by Photobacterium_phosphoreum_S17_bc13__testmultiplegenomes.RAST.CDS.1453 or Photobacterium_phosphoreum_S17_bc13__testmultiplegenomes.RAST.CDS.515 or (Photobacterium_phosphoreum_S17_bc13__testmultiplegenomes.RAST.CDS.3273 or Photobacterium_phosphoreum_S17_bc13__testmultiplegenomes.RAST.CDS.2432) or (Photobacterium_phosphoreum_S17_bc13__testmultiplegenomes.RAST.CDS.2663 or Photobacterium_phosphoreum_S17_bc13__testmultiplegenomes.RAST.CDS.2664).
- ATP + L-Glutamate + 10-Formyltetrahydrofolate => H+ + ADP + Phosphate + 10-Formyltetrahydrofolyl L-glutamate in the cytosol. 10 Formyltetrahydrofolate L glutamate ligase ADP forming (EC 6.3.2.12, 6.3.2.17), encoded by Photobacterium_phosphoreum_S17_bc13__testmultiplegenomes.RAST.CDS.1228 and Photobacterium_phosphoreum_S17_bc13__testmultiplegenomes.RAST.CDS.1228.
- H+ + L-Glutamate + L-3-Cyanoalanine => H2O + CO2 + Gamma-Glutamyl-3-aminopropiononitrile in the cytosol. gamma glutamyltranspeptidase family protein (EC 2.3.2.2), encoded by Photobacterium_phosphoreum_S17_bc13__testmultiplegenomes.RAST.CDS.2120.
- H2O + alaglu <=> L-Glutamate + L-Alanine in the cytosol. methionyl aminopeptidase, encoded by Photobacterium_phosphoreum_S17_bc13__testmultiplegenomes.RAST.CDS.1453 or Photobacterium_phosphoreum_S17_bc13__testmultiplegenomes.RAST.CDS.515 or (Photobacterium_phosphoreum_S17_bc13__testmultiplegenomes.RAST.CDS.3273 or Photobacterium_phosphoreum_S17_bc13__testmultiplegenomes.RAST.CDS.2432) or (Photobacterium_phosphoreum_S17_bc13__testmultiplegenomes.RAST.CDS.2663 or Photobacterium_phosphoreum_S17_bc13__testmultiplegenomes.RAST.CDS.2664).
- H2O + alaasp <=> L-Alanine + L-Aspartate in the cytosol. RXN0 6975c (EC 3.4.13.18), encoded by Photobacterium_phosphoreum_S17_bc13__testmultiplegenomes.RAST.CDS.1453 or Photobacterium_phosphoreum_S17_bc13__testmultiplegenomes.RAST.CDS.515 or (Photobacterium_phosphoreum_S17_bc13__testmultiplegenomes.RAST.CDS.3273 or Photobacterium_phosphoreum_S17_bc13__testmultiplegenomes.RAST.CDS.2432) or (Photobacterium_phosphoreum_S17_bc13__testmultiplegenomes.RAST.CDS.2664 or Photobacterium_phosphoreum_S17_bc13__testmultiplegenomes.RAST.CDS.2663).
- H2O + H+ + metala <=> L-Methionine + L-Alanine in the cytosol. methionyl aminopeptidase, encoded by Photobacterium_phosphoreum_S17_bc13__testmultiplegenomes.RAST.CDS.1453 or Photobacterium_phosphoreum_S17_bc13__testmultiplegenomes.RAST.CDS.515 or (Photobacterium_phosphoreum_S17_bc13__testmultiplegenomes.RAST.CDS.3273 or Photobacterium_phosphoreum_S17_bc13__testmultiplegenomes.RAST.CDS.2432) or (Photobacterium_phosphoreum_S17_bc13__testmultiplegenomes.RAST.CDS.2664 or Photobacterium_phosphoreum_S17_bc13__testmultiplegenomes.RAST.CDS.2663).
- H2O + alagln <=> L-Glutamine + L-Alanine in the cytosol. RXN0 6976c (EC 3.4.13.18), encoded by Photobacterium_phosphoreum_S17_bc13__testmultiplegenomes.RAST.CDS.1453 or Photobacterium_phosphoreum_S17_bc13__testmultiplegenomes.RAST.CDS.515 or (Photobacterium_phosphoreum_S17_bc13__testmultiplegenomes.RAST.CDS.3273 or Photobacterium_phosphoreum_S17_bc13__testmultiplegenomes.RAST.CDS.2432) or (Photobacterium_phosphoreum_S17_bc13__testmultiplegenomes.RAST.CDS.2663 or Photobacterium_phosphoreum_S17_bc13__testmultiplegenomes.RAST.CDS.2664).
- H2O + L-alanylglycine <=> L-Alanine + Glycine in the cytosol. RXN0 6977c (EC 3.4.13.18), encoded by Photobacterium_phosphoreum_S17_bc13__testmultiplegenomes.RAST.CDS.1453 or Photobacterium_phosphoreum_S17_bc13__testmultiplegenomes.RAST.CDS.515 or (Photobacterium_phosphoreum_S17_bc13__testmultiplegenomes.RAST.CDS.3273 or Photobacterium_phosphoreum_S17_bc13__testmultiplegenomes.RAST.CDS.2432) or (Photobacterium_phosphoreum_S17_bc13__testmultiplegenomes.RAST.CDS.2664 or Photobacterium_phosphoreum_S17_bc13__testmultiplegenomes.RAST.CDS.2663).
- H2O + L alaninylhistidine <=> L-Alanine + L-Histidine in the cytosol. RXN0 6978c (EC 3.4.13.18), encoded by Photobacterium_phosphoreum_S17_bc13__testmultiplegenomes.RAST.CDS.1453 or Photobacterium_phosphoreum_S17_bc13__testmultiplegenomes.RAST.CDS.515 or (Photobacterium_phosphoreum_S17_bc13__testmultiplegenomes.RAST.CDS.2432 or Photobacterium_phosphoreum_S17_bc13__testmultiplegenomes.RAST.CDS.3273) or (Photobacterium_phosphoreum_S17_bc13__testmultiplegenomes.RAST.CDS.2664 or Photobacterium_phosphoreum_S17_bc13__testmultiplegenomes.RAST.CDS.2663).
- H2O + L alaninylthreonine <=> L-Alanine + L-Threonine in the cytosol. methionyl aminopeptidase, encoded by Photobacterium_phosphoreum_S17_bc13__testmultiplegenomes.RAST.CDS.1453 or Photobacterium_phosphoreum_S17_bc13__testmultiplegenomes.RAST.CDS.515 or (Photobacterium_phosphoreum_S17_bc13__testmultiplegenomes.RAST.CDS.2432 or Photobacterium_phosphoreum_S17_bc13__testmultiplegenomes.RAST.CDS.3273) or (Photobacterium_phosphoreum_S17_bc13__testmultiplegenomes.RAST.CDS.2663 or Photobacterium_phosphoreum_S17_bc13__testmultiplegenomes.RAST.CDS.2664).
- H2O + L Glycinylmethionine <=> L-Methionine + Glycine in the cytosol. RXN0 6974c (EC 3.4.13.18), encoded by Photobacterium_phosphoreum_S17_bc13__testmultiplegenomes.RAST.CDS.1453 or Photobacterium_phosphoreum_S17_bc13__testmultiplegenomes.RAST.CDS.515 or (Photobacterium_phosphoreum_S17_bc13__testmultiplegenomes.RAST.CDS.3273 or Photobacterium_phosphoreum_S17_bc13__testmultiplegenomes.RAST.CDS.2432) or (Photobacterium_phosphoreum_S17_bc13__testmultiplegenomes.RAST.CDS.2663 or Photobacterium_phosphoreum_S17_bc13__testmultiplegenomes.RAST.CDS.2664).
- H2O + glyasp <=> L-Aspartate + Glycine in the cytosol. RXN0 6987c (EC 3.4.13.18), encoded by Photobacterium_phosphoreum_S17_bc13__testmultiplegenomes.RAST.CDS.1453 or Photobacterium_phosphoreum_S17_bc13__testmultiplegenomes.RAST.CDS.515 or (Photobacterium_phosphoreum_S17_bc13__testmultiplegenomes.RAST.CDS.2432 or Photobacterium_phosphoreum_S17_bc13__testmultiplegenomes.RAST.CDS.3273) or (Photobacterium_phosphoreum_S17_bc13__testmultiplegenomes.RAST.CDS.2663 or Photobacterium_phosphoreum_S17_bc13__testmultiplegenomes.RAST.CDS.2664).
- H2O + glyasn <=> Glycine + L-Asparagine in the cytosol. methionyl aminopeptidase, encoded by Photobacterium_phosphoreum_S17_bc13__testmultiplegenomes.RAST.CDS.1453 or Photobacterium_phosphoreum_S17_bc13__testmultiplegenomes.RAST.CDS.515 or (Photobacterium_phosphoreum_S17_bc13__testmultiplegenomes.RAST.CDS.3273 or Photobacterium_phosphoreum_S17_bc13__testmultiplegenomes.RAST.CDS.2432) or (Photobacterium_phosphoreum_S17_bc13__testmultiplegenomes.RAST.CDS.2663 or Photobacterium_phosphoreum_S17_bc13__testmultiplegenomes.RAST.CDS.2664).
- H2O + L glycinylglutamine <=> L-Glutamine + Glycine in the cytosol. RXN0 6983c (EC 3.4.13.18), encoded by Photobacterium_phosphoreum_S17_bc13__testmultiplegenomes.RAST.CDS.1453 or Photobacterium_phosphoreum_S17_bc13__testmultiplegenomes.RAST.CDS.515 or (Photobacterium_phosphoreum_S17_bc13__testmultiplegenomes.RAST.CDS.2432 or Photobacterium_phosphoreum_S17_bc13__testmultiplegenomes.RAST.CDS.3273) or (Photobacterium_phosphoreum_S17_bc13__testmultiplegenomes.RAST.CDS.2664 or Photobacterium_phosphoreum_S17_bc13__testmultiplegenomes.RAST.CDS.2663).
- H2O + Glycylleucine <=> Glycine + L-Leucine in the cytosol. Gly Leu aminopeptidase (EC 3.4.11.2), encoded by Photobacterium_phosphoreum_S17_bc13__testmultiplegenomes.RAST.CDS.1453 or Photobacterium_phosphoreum_S17_bc13__testmultiplegenomes.RAST.CDS.515 or (Photobacterium_phosphoreum_S17_bc13__testmultiplegenomes.RAST.CDS.3273 or Photobacterium_phosphoreum_S17_bc13__testmultiplegenomes.RAST.CDS.2432) or (Photobacterium_phosphoreum_S17_bc13__testmultiplegenomes.RAST.CDS.2663 or Photobacterium_phosphoreum_S17_bc13__testmultiplegenomes.RAST.CDS.2664).
- H2O + Glycylphenylalanine <=> Glycine + L-Phenylalanine in the cytosol. Gly Phe aminopeptidase (EC 3.4.11.2), encoded by Photobacterium_phosphoreum_S17_bc13__testmultiplegenomes.RAST.CDS.1453 or Photobacterium_phosphoreum_S17_bc13__testmultiplegenomes.RAST.CDS.515 or (Photobacterium_phosphoreum_S17_bc13__testmultiplegenomes.RAST.CDS.2432 or Photobacterium_phosphoreum_S17_bc13__testmultiplegenomes.RAST.CDS.3273) or (Photobacterium_phosphoreum_S17_bc13__testmultiplegenomes.RAST.CDS.2664 or Photobacterium_phosphoreum_S17_bc13__testmultiplegenomes.RAST.CDS.2663).
- H2O + glytyr <=> Glycine + L-Tyrosine in the cytosol. Gly Try aminopeptidase (EC 3.4.11.2), encoded by Photobacterium_phosphoreum_S17_bc13__testmultiplegenomes.RAST.CDS.1453 or Photobacterium_phosphoreum_S17_bc13__testmultiplegenomes.RAST.CDS.515 or (Photobacterium_phosphoreum_S17_bc13__testmultiplegenomes.RAST.CDS.3273 or Photobacterium_phosphoreum_S17_bc13__testmultiplegenomes.RAST.CDS.2432) or (Photobacterium_phosphoreum_S17_bc13__testmultiplegenomes.RAST.CDS.2663 or Photobacterium_phosphoreum_S17_bc13__testmultiplegenomes.RAST.CDS.2664).
- H2O + L-Methionine + Oxidized thioredoxin <=> Reduced thioredoxin + L-methionine-R-sulfoxide in the cytosol. L methionine thioredoxin disulfide S oxidoreductase L methionine R S oxide forming (EC 1.8.4.14), encoded by Photobacterium_phosphoreum_S17_bc13__testmultiplegenomes.RAST.CDS.520.
- Adenosine 5'-phosphosulfate + Reduced thioredoxin => H+ + AMP + Sulfite + Oxidized thioredoxin in the cytosol. AMP sulfite thioredoxin disulfide oxidoreductaseadenosine 5 phosphosulfate forming (EC 1.8.4.10), encoded by Photobacterium_phosphoreum_S17_bc13__testmultiplegenomes.RAST.CDS.2322.
- H2O + Oxidized thioredoxin + peptmet_L <=> Reduced thioredoxin + peptmetox_L in the cytosol. peptide methionine thioredoxin disulfide S oxidoreductase (EC 1.8.4.12), encoded by Photobacterium_phosphoreum_S17_bc13__testmultiplegenomes.RAST.CDS.1173.
- O-Acetyl-L-serine + Thiosulfate + Reduced thioredoxin => H+ + Acetate + Sulfite + L-Cysteine + Oxidized thioredoxin in the cytosol. O3 acetyl L serine thiosulfate 2 amino 2 carboxyethyltransferase reducing L cysteine forming (EC 2.5.1.47, 2.5.1.49), encoded by Photobacterium_phosphoreum_S17_bc13__testmultiplegenomes.RAST.CDS.2755.
- Reduced thioredoxin + L-Methionine Sulfoxide <=> H2O + L-Methionine + Oxidized thioredoxin in the cytosol. L methionine S oxide reductase (EC 1.8.4.5), encoded by Photobacterium_phosphoreum_S17_bc13__testmultiplegenomes.RAST.CDS.1004 or Photobacterium_phosphoreum_S17_bc13__testmultiplegenomes.RAST.CDS.3246.
- Hydrogen peroxide + Reduced thioredoxin => 2 H2O + Oxidized thioredoxin in the cytosol. hydrogen peroxide reductase thioredoxin (EC 1.11.1.-), encoded by Photobacterium_phosphoreum_S17_bc13__testmultiplegenomes.RAST.CDS.1398.
- 3 Fumarate + Protoporphyrinogen IX <=> Protoporphyrin + 3 Succinate in the cytosol. protoporphyrinogen oxidase anaerobic (EC 1.3.3.4), encoded by Photobacterium_phosphoreum_S17_bc13__testmultiplegenomes.RAST.CDS.1999.
- H2O + Glycerophosphoserine <=> H+ + L-Serine + Glycerol 3-phosphate in the cytosol. Glycerophosphodiester phosphodiesterase Glycerophosphoserine (EC 3.1.4.46), encoded by Photobacterium_phosphoreum_S17_bc13__testmultiplegenomes.RAST.CDS.3618.
- H2O + 1-tetradecanoyl-sn-glycerol 3-phosphate <=> H+ + Glycerol 3-phosphate + Tetradecanoate (n-C14:0) in the cytosol. Lysophospholipase L1 2 acylglycerophosphotidate n C14 0 periplasm (EC 3.1.1.5), encoded by Photobacterium_phosphoreum_S17_bc13__testmultiplegenomes.RAST.CDS.1945 or Photobacterium_phosphoreum_S17_bc13__testmultiplegenomes.RAST.CDS.4295 or Photobacterium_phosphoreum_S17_bc13__testmultiplegenomes.RAST.CDS.4296.
- H2O + 2-tetradecanoyl-sn-glycerol 3-phosphate <=> 2 H+ + Glycerol 3-phosphate + Tetradecanoate (n-C14:0) in the cytosol. Lysophospholipase L2 2 acylglycerophosphotidate n C14 0 (EC 3.1.1.5), encoded by Photobacterium_phosphoreum_S17_bc13__testmultiplegenomes.RAST.CDS.4295 or Photobacterium_phosphoreum_S17_bc13__testmultiplegenomes.RAST.CDS.1945 or Photobacterium_phosphoreum_S17_bc13__testmultiplegenomes.RAST.CDS.4296.
- H2O + 2-hexadecanoyl-sn-glycerol 3-phosphate <=> 2 H+ + Glycerol 3-phosphate + Hexadecanoate (n-C16:0) in the cytosol. Lysophospholipase L2 2 acylglycerophosphotidate n C16 0 (EC 3.1.1.5), encoded by Photobacterium_phosphoreum_S17_bc13__testmultiplegenomes.RAST.CDS.1945 or Photobacterium_phosphoreum_S17_bc13__testmultiplegenomes.RAST.CDS.4295 or Photobacterium_phosphoreum_S17_bc13__testmultiplegenomes.RAST.CDS.4296.
- H2O + 2-hexadec-9-enoyl-sn-glycerol 3-phosphate <=> 2 H+ + Glycerol 3-phosphate + Hexadecenoate (n-C16:1) in the cytosol. Lysophospholipase L2 2 acylglycerophosphotidate n C16 1 (EC 3.1.1.5), encoded by Photobacterium_phosphoreum_S17_bc13__testmultiplegenomes.RAST.CDS.4296 or Photobacterium_phosphoreum_S17_bc13__testmultiplegenomes.RAST.CDS.4295 or Photobacterium_phosphoreum_S17_bc13__testmultiplegenomes.RAST.CDS.1945.
- H2O + 2-octadecanoyl-sn-glycerol 3-phosphate <=> 2 H+ + Glycerol 3-phosphate + Octadecanoate (n-C18:0) in the cytosol. Lysophospholipase L2 2 acylglycerophosphotidate n C18 0 (EC 3.1.1.5), encoded by Photobacterium_phosphoreum_S17_bc13__testmultiplegenomes.RAST.CDS.1945 or Photobacterium_phosphoreum_S17_bc13__testmultiplegenomes.RAST.CDS.4295 or Photobacterium_phosphoreum_S17_bc13__testmultiplegenomes.RAST.CDS.4296.
- H2O + 2-octadec-11-enoyl-sn-glycerol 3-phosphate <=> 2 H+ + Glycerol 3-phosphate + Octadecenoate (n-C18:1) in the cytosol. Lysophospholipase L2 2 acylglycerophosphotidate n C18 1 (EC 3.1.1.5), encoded by Photobacterium_phosphoreum_S17_bc13__testmultiplegenomes.RAST.CDS.4295 or Photobacterium_phosphoreum_S17_bc13__testmultiplegenomes.RAST.CDS.1945 or Photobacterium_phosphoreum_S17_bc13__testmultiplegenomes.RAST.CDS.4296.
- Glycerol 3-phosphate + CDP-1,2-didodecanoylglycerol <=> CMP + Phosphatidylglycerophosphate (didodecanoyl, n-C12:0) in the cytosol. Phosphatidylglycerol synthase n C12 0 (EC 2.7.8.5), encoded by Photobacterium_phosphoreum_S17_bc13__testmultiplegenomes.RAST.CDS.871.
- H2O + Phosphatidylglycerophosphate (didodecanoyl, n-C12:0) => H+ + Phosphate + Phosphatidylglycerol (didodecanoyl, n-C12:0) in the cytosol. phosphatidylglycerol phosphate phosphatase periplasm n C14 0 (EC 3.1.3.27), encoded by Photobacterium_phosphoreum_S17_bc13__testmultiplegenomes.RAST.CDS.2699 or Photobacterium_phosphoreum_S17_bc13__testmultiplegenomes.RAST.CDS.445.
- Glycerol 3-phosphate + CDP-1,2-ditetradecanoylglycerol <=> CMP + Phosphatidylglycerophosphate (ditetradecanoyl, n-C14:0) in the cytosol. Phosphatidylglycerol synthase n C14 0 (EC 2.7.8.5), encoded by Photobacterium_phosphoreum_S17_bc13__testmultiplegenomes.RAST.CDS.871.
- H2O + Phosphatidylglycerophosphate (ditetradecanoyl, n-C14:0) => H+ + Phosphate + Phosphatidylglycerol (ditetradecanoyl, n-C14:0) in the cytosol. phosphatidylglycerol phosphate phosphatase periplasm n C14 0 (EC 3.1.3.27), encoded by Photobacterium_phosphoreum_S17_bc13__testmultiplegenomes.RAST.CDS.2699 or Photobacterium_phosphoreum_S17_bc13__testmultiplegenomes.RAST.CDS.445.
- Glycerol 3-phosphate + CDP-1,2-ditetradec-7-enoylglycerol <=> CMP + Phosphatidylglycerophosphate (ditetradec-7-enoyl, n-C14:1) in the cytosol. Phosphatidylglycerol synthase n C14 1 (EC 2.7.8.5), encoded by Photobacterium_phosphoreum_S17_bc13__testmultiplegenomes.RAST.CDS.871.
- H2O + Phosphatidylglycerophosphate (ditetradec-7-enoyl, n-C14:1) => H+ + Phosphate + Phosphatidylglycerol (ditetradec-7-enoyl, n-C14:1) in the cytosol. phosphatidylglycerol phosphate phosphatase periplasm n C14 1 (EC 3.1.3.27), encoded by Photobacterium_phosphoreum_S17_bc13__testmultiplegenomes.RAST.CDS.2699 or Photobacterium_phosphoreum_S17_bc13__testmultiplegenomes.RAST.CDS.445.
- Glycerol 3-phosphate + CDP-1,2-dihexadecanoylglycerol <=> CMP + Phosphatidylglycerophosphate (dihexadecanoyl, n-C16:0) in the cytosol. Phosphatidylglycerol synthase n C16 0 (EC 2.7.8.5), encoded by Photobacterium_phosphoreum_S17_bc13__testmultiplegenomes.RAST.CDS.871.
- H2O + Phosphatidylglycerophosphate (dihexadecanoyl, n-C16:0) => H+ + Phosphate + Phosphatidylglycerol (dihexadecanoyl, n-C16:0) in the cytosol. phosphatidylglycerol phosphate phosphatase periplasm n C16 0 (EC 3.1.3.27), encoded by Photobacterium_phosphoreum_S17_bc13__testmultiplegenomes.RAST.CDS.2699 or Photobacterium_phosphoreum_S17_bc13__testmultiplegenomes.RAST.CDS.445.
- Phosphatidylglycerol (dihexadecanoyl, n-C16:0) + alipp <=> H+ + 2-Acyl-sn-glycero-3-phosphoglycerol (n-C16:0) + lipp in the cytosol. apolipoprotein N acyltransferase phosphatidylglycerol periplasm, encoded by Photobacterium_phosphoreum_S17_bc13__testmultiplegenomes.RAST.CDS.1379.
- ATP + Hexadecanoate (n-C16:0) + 2-Acyl-sn-glycero-3-phosphoglycerol (n-C16:0) => H+ + Diphosphate + AMP + Phosphatidylglycerol (dihexadecanoyl, n-C16:0) in the cytosol. 2 acyl glycerophospho glycerol acyltransferase n C16 0 (EC 2.3.1.40), encoded by Photobacterium_phosphoreum_S17_bc13__testmultiplegenomes.RAST.CDS.1198 or Photobacterium_phosphoreum_S17_bc13__testmultiplegenomes.RAST.CDS.4167.
- H2O + 2-Acyl-sn-glycero-3-phosphoglycerol (n-C16:0) <=> H+ + Hexadecanoate (n-C16:0) + Glycerophosphoglycerol in the cytosol. Lysophospholipase L2 2 acylglycerophosphoglycerol n C16 0 (EC 3.1.1.5), encoded by Photobacterium_phosphoreum_S17_bc13__testmultiplegenomes.RAST.CDS.1945 or Photobacterium_phosphoreum_S17_bc13__testmultiplegenomes.RAST.CDS.4295 or Photobacterium_phosphoreum_S17_bc13__testmultiplegenomes.RAST.CDS.4296.
- H2O + 1-Acyl-sn-glycero-3-phosphoglycerol (n-C14:0) <=> H+ + Tetradecanoate (n-C14:0) + Glycerophosphoglycerol in the cytosol. Lysophospholipase L1 2 acylglycerophosphoglycerol n C14 0 periplasm (EC 3.1.1.5), encoded by Photobacterium_phosphoreum_S17_bc13__testmultiplegenomes.RAST.CDS.1945 or Photobacterium_phosphoreum_S17_bc13__testmultiplegenomes.RAST.CDS.4295 or Photobacterium_phosphoreum_S17_bc13__testmultiplegenomes.RAST.CDS.4296.
- H2O + 1-Acyl-sn-glycero-3-phosphoglycerol (n-C14:1) <=> H+ + Tetradecenoate (n-C14:1) + Glycerophosphoglycerol in the cytosol. Lysophospholipase L1 2 acylglycerophosphoglycerol n C14 1 periplasm (EC 3.1.1.5), encoded by Photobacterium_phosphoreum_S17_bc13__testmultiplegenomes.RAST.CDS.4295 or Photobacterium_phosphoreum_S17_bc13__testmultiplegenomes.RAST.CDS.1945 or Photobacterium_phosphoreum_S17_bc13__testmultiplegenomes.RAST.CDS.4296.
- H2O + 1-Acyl-sn-glycero-3-phosphoglycerol (n-C16:0) <=> H+ + Hexadecanoate (n-C16:0) + Glycerophosphoglycerol in the cytosol. Lysophospholipase L1 2 acylglycerophosphoglycerol n C16 0 periplasm (EC 3.1.1.5), encoded by Photobacterium_phosphoreum_S17_bc13__testmultiplegenomes.RAST.CDS.4295 or Photobacterium_phosphoreum_S17_bc13__testmultiplegenomes.RAST.CDS.1945 or Photobacterium_phosphoreum_S17_bc13__testmultiplegenomes.RAST.CDS.4296.
- H2O + 1-Acyl-sn-glycero-3-phosphoglycerol (n-C16:1) <=> H+ + Hexadecenoate (n-C16:1) + Glycerophosphoglycerol in the cytosol. Lysophospholipase L1 2 acylglycerophosphoglycerol n C16 1 periplasm (EC 3.1.1.5), encoded by Photobacterium_phosphoreum_S17_bc13__testmultiplegenomes.RAST.CDS.4296 or Photobacterium_phosphoreum_S17_bc13__testmultiplegenomes.RAST.CDS.4295 or Photobacterium_phosphoreum_S17_bc13__testmultiplegenomes.RAST.CDS.1945.